Mycothermus thermophilus CBS 62591 (Mycthe1)
============================================

Carbohydrate-active enzymes of this genome, by CAZy family (JGI protein ids).
Taxonomy ID: 85995
Lineage: cellular organisms; Eukaryota; Opisthokonta; Fungi; Dikarya; Ascomycota; saccharomyceta; Pezizomycotina; leotiomyceta; sordariomyceta; Sordariomycetes; Sordariomycetidae; Sordariales; Chaetomiaceae; Mycothermus
PMID: 39266695
Glycoside Hydrolases (GH) in 161 proteins; GlycosylTransferases (GT) in 80 proteins; Polysaccharide Lyases (PL) in 4 proteins; Carbohydrate Esterases (CE) in 22 proteins; Auxiliary Activitys (AA) in 61 proteins; Carbohydrate-Binding Modules (CBM) in 71 proteins

GH1
  321
GH2
  10813
  1312
  1867
  6045
GH3
  3905
  7887
  6673
  6296
  4268
  7343
  2132
  1371
GH5
  10854
  7068
  230
  9539
  10115
  1745
GH6
  8393
  9729
GH6+CBM1
  4236
GH7
  6044
  10178
  8402
  9594
GH7+CBM1
  4324
GH10
  6
  4033
  7729
  9682
  7886
GH10+CBM1
  10927
GH11
  10486
  10886
  10491
GH11+CBM1
  8358
GH12
  2099
GH12+GT2
  3930
GH13
  2054
  211
GH13+CBM20
  3087
GH13+GH133
  3417
GH13+GT5
  2057
GH15
  3201
GH15+CBM20
  8785
GH16
  442
  2201
  6587
  10002
  2149
  3789
  3147
  5366
  9639
  1141
  8073
GH17
  140
  3131
  6058
GH18
  9958
  10582
  1481
  1460
  4218
  5870
  5770
  6231
GH18+CBM50
  2514
GH20
  863
GH30
  610
GH31
  9825
  1421
  4183
  6530
  5788
GH35
  7677
GH36
  1405
GH37
  1768
  7869
GH38
  3704
GH43
  6597
  2089
  2292
GH43+CBM35
  4228
GH43+CBM42
  4049
GH43+CBM91
  123
  7726
  4296
GH45
  3245
GH45+CBM1
  9649
GH47
  7070
  7673
  6577
  917
  5082
  1059
  3237
GH51
  9333
GH53
  2877
GH55
  6799
  10852
  3966
  2166
  10416
  1513
  3867
GH62
  4048
  7289
GH62+CBM1
  9655
GH63
  7946
GH67
  5823
GH71
  6013
GH72
  5071
  9398
GH72+CBM43
  7719
GH74+CBM1
  6622
GH75
  5187
  1949
GH76
  5594
  10540
  2067
  5498
  8173
  8055
GH79
  7260
GH81
  6583
GH92
  6773
GH93
  6036
GH94
  5748
GH115
  3946
  7296
GH125
  4867
  1083
GH128
  4297
  9203
  5679
GH131+CBM1
  9472
GH132
  2908
  4922
GH152
  7445
GH154
  6132
GHnc
  2070
  3548
  9011
  1821
  8225
GT1
  9696
  8676
  9424
  3578
  2347
  10804
GT2
  9923
  4424
  4621
  10946
  3135
  5657
  4420
  1982
  4412
  1830
  8121
  4530
GT3
  2824
GT4
  5761
  9387
  9445
  10322
  8525
GT8
  5888
GT15
  5313
  52
  6245
GT17
  3648
GT20
  10874
  1295
  5821
GT21
  7621
GT22
  5191
  3570
  794
  382
GT24
  10765
GT31
  2030
  10537
GT32
  3973
  7648
  5209
  7467
  7588
  10451
GT33
  5048
GT34
  3122
  9307
GT35
  5553
GT39
  9225
  3110
  2276
GT41
  6413
GT48
  7216
GT50
  10600
GT55
  20
GT57
  885
  684
GT58
  5242
GT59
  5419
GT62
  1088
  4855
  8223
GT66
  2935
GT69
  5206
GT71
  5789
GT76
  6620
GT90
  283
  9341
  10948
  10777
  1480
GTnc
  7882
  7589
  2203
  9679
  10947
PL1
  5068
PL3
  10851
PL4
  6945
PL20
  9545
CE1
  9338
  4193
  9456
  9423
CE1+CBM1
  5745
CE3
  9583
CE3+CBM1
  6951
CE4
  153
  5723
CE5
  5124
  5125
  10324
CE5+CBM1
  10923
CE8
  5365
CE9
  6674
CE12
  2209
CE15
  7279
CE16
  5496
CEnc
  7561
AA1
  2033
  9868
  7414
AA2
  911
AA3
  1874
  10498
  7370
  10390
  4291
  4000
  10581
  10614
  10445
  2641
AA5
  934
AA6
  1387
AA7
  7728
  10910
  9578
AA8
  2248
  6947
  8429
AA8+AA3
  9736
AA8+AA3+CBM1
  3859
AA9
  8448
  4976
  10772
  10050
  7681
  3932
  4130
  4072
  8371
  8926
  7281
  1995
  8447
  7261
  7587
  10855
  10894
  2712
  6617
  5791
AA9+CBM1
  3948
  7127
  5896
  7586
  6047
  2243
  3898
AA11
  7638
  1321
  9355
AA12
  6659
  10402
  7230
AA13+CBM20
  9540
AA16
  8428
CBM1
  8374
  3977
CBM1+CE15
  7033
CBM1+CE16
  5743
CBM1+GH10
  4294
CBM1+GH5
  1262
CBM1+GH6
  7024
CBM18
  7276
CBM18+CBM18+CBM18
  2135
CBM18+CBM18+GH18
  10307
  10808
CBM18+CE4+CBM18
  643
CBM18+GH16
  44
CBM21
  4088
CBM35+GH26
  1379
CBM48
  9794
  7848
CBM48+GH13
  9086
CBM50
  4754
  8375
CBM50+CBM18
  3868
CBM50+CBM18+CBM50
  5338
CBM50+CBM50
  10309
CBM50+CBM50+CBM18+GH18
  8654
  9738
  4230
CBM50+CBM50+CBM50
  9740
CBM50+CBM50+CBM50+CBM18+GH18+CBM24
  3121
CBM50+CBM50+CBM50+CBM50+CBM50
  10310
CBM50+CBM50+CBM50+CBM50+CBM50+CBM50+CBM50
  10809
CBM50+CBM50+GH18
  5894
CBM52
  2032
  5415
  168
CBMnc
  5110